Organism: Aspergillus ibericus CBS 121593. Proteins placed by automatic annotation (unreviewed entries).

Sub-pathway: (R)-lactate from methylglyoxal
Step 1 of 2: lactoylglutathione lyase (EC 4.4.1.5). Genes: BO80DRAFT_363268 (A0A395GUC5)
  (R)-S-lactoylglutathione = methylglyoxal + glutathione [RHEA:19069]
Step 2 of 2: hydroxyacylglutathione hydrolase (EC 3.1.2.6). Genes: BO80DRAFT_446467 (A0A395GZN5)
  an S-(2-hydroxyacyl)glutathione + H2O = a 2-hydroxy carboxylate + glutathione + H(+) [RHEA:21864]

Pathway: methylglyoxal degradation (secondary metabolite metabolism) in Aspergillus ibericus CBS 121593.
